Organism: Brevinematales bacterium NS, genome GCA_025266855.1 (Spirochaetota); 7 of 27 orthologous groups of one pathway present.

- GspD, Type II/type III secretion systems/type IV pilus secretin GspD/PulD/PilQ/YscC/InvG/EscC/HrcC,GspD/ SctC family (COG1450): BREVNS_1445 (QJR22195.1, 443 aa)
- GspE, Type II secretion system/type IV pilus assembly ATPase GspE/PulE/PilB (COG2804): BREVNS_1022 (QJR21772.1, 548 aa)
- GspF, Type II secretion system/type IV pilus membrane platform protein GspF/PulF/PilC (COG1459): BREVNS_1021 (QJR21771.1, 393 aa)
- GspL, Type II secretion system/type IV pilus alignment protein GspL/PulL/PilM (COG4972): BREVNS_1442 (QJR22192.1, 489 aa)
- GspM, Type II secretion system/type IV pilus alignment protein GspM/PulM/PilN (COG3166): BREVNS_1442 (QJR22192.1, 489 aa)
- GspO, Type II secretion system/type IV prepilin peptidase GspO/PulO/PilD (COG2165): BREVNS_1440 (QJR22190.1, 125 aa)
- PilF, Type IV pilus assembly pilotin PilF, contains TPR repeats (COG3063): BREVNS_0198 (QJR20948.1, 1061 aa), BREVNS_1163 (QJR21913.1, 401 aa), BREVNS_1298 (QJR22048.1, 455 aa)
Not found in this genome: EpsS (COG6003), FimT (COG4970), GspC (COG3031), GspN (COG6001), GspO (COG1989), GspS (COG6002), ComE (COG4796), PulJ (COG4795), PilO (COG3167), FimV (COG3170), PilA (COG4969), PilE (COG4968), PilJ (COG6004), PilT (COG2805), PilV (COG4967), PilW (COG4966), PilX (COG4726), PilY1 (COG3419), PilX2 (COG6006), PilY2 (COG6005)

Pathway or system: Type II secretion/Type IV pili.
